MapMan bin: External stimuli response > pathogen > defense mechanisms > pathogen polygalacturonase inhibitor (PGIP)
Species: Elaeis guineensis
Database: MapMan bin assignment (PLAZA 5.0)
Identifier: 26.9.3.4
Parent bin: External stimuli response > pathogen > defense mechanisms

Genes assigned to this bin (1):
- p5.00_sc00131_p0029
